Menaquinone biosynthesis in Mycobacterium decipiens

Class: Quinol/quinone metabolism. Proteins placed by automatic annotation (unreviewed entries).

Sub-pathway: menaquinol from 1,4-dihydroxy-2-naphthoate
Step 1 of 2: 1,4-dihydroxy-2-naphthoate polyprenyltransferase (EC 2.5.1.74). Genes: menA (B8W66_03240, A0A1X2LZ51)
  an all-trans-polyprenyl diphosphate + 1,4-dihydroxy-2-naphthoate + H(+) = a 2-demethylmenaquinol + CO2 + diphosphate [RHEA:26478]
Step 2 of 2: demethylmenaquinone methyltransferase (EC 2.1.1.163). Genes: menG (B8W66_03115, A0A1X2LZ41)
  a 2-demethylmenaquinol + S-adenosyl-L-methionine = a menaquinol + S-adenosyl-L-homocysteine + H(+) [RHEA:42640]

Not placed at a step:
Member: o-succinylbenzoate synthase (EC 4.2.1.113). Genes: menC (B8W66_03140, A0A1X2LZ46)
  (1R,6R)-6-hydroxy-2-succinyl-cyclohexa-2,4-diene-1-carboxylate = 2-succinylbenzoate + H2O [RHEA:10196]
Member: 2-succinyl-5-enolpyruvyl-6-hydroxy-3-cyclohexene-1-carboxylic-acid synthase (EC 2.2.1.9). Genes: menD (B8W66_03130, A0A1X2LZ49)
  isochorismate + 2-oxoglutarate + H(+) = 5-enolpyruvoyl-6-hydroxy-2-succinyl-cyclohex-3-ene-1-carboxylate + CO2 [RHEA:25593]
Member: 1,4-dihydroxy-2-naphthoyl-CoA synthase (EC 4.1.3.36). Genes: menB (B8W66_03165, A0A1X2LZ55)
  2-succinylbenzoyl-CoA + H(+) = 1,4-dihydroxy-2-naphthoyl-CoA + H2O [RHEA:26562]
Other members. Genes: B8W66_03575 (A0A1X2LZJ6)
